MapMan bin: RNA processing > pre-mRNA splicing > U12-type-intron-specific minor spliceosome > splicing factor (RGH3)
Species: Oryza alta
Database: MapMan bin assignment (PLAZA 5.0)
Identifier: 16.2.4.3
Parent bin: RNA processing > pre-mRNA splicing > U12-type-intron-specific minor spliceosome

Genes assigned to this bin (1):
- GWHGAZTO019038
